Pathway: Methane metabolism - Salimicrobium jeotgali
KEGG pathway sje00680
Organism: Salimicrobium jeotgali (Prokaryotes > Bacteria > Bacilli > Salimicrobium)
Genes are placed on KEGG's reference pathway by orthology. The organism may not use every step.
Class: Metabolism > Energy metabolism

Formaldehyde assimilation, ribulose monophosphate pathway (module M00345, partly present):
(1) D-Ribulose 5-phosphate + Formaldehyde <=> D-arabino-Hex-3-ulose 6-phosphate (R05338, EC 4.1.2.43). Catalysed by 3-hexulose-6-phosphate synthase: AAV35_011130.
(2) D-arabino-Hex-3-ulose 6-phosphate <=> D-Fructose 6-phosphate (R05339, EC 5.3.1.27). Catalysed by 6-phospho-3-hexuloisomerase: AAV35_011125.
(3) D-Fructose 6-phosphate => D-Fructose 1,6-bisphosphate. ATP + D-Fructose 6-phosphate <=> ADP + D-Fructose 1,6-bisphosphate (R00756, EC 2.7.1.11). Catalysed by 6-phosphofructokinase 1: AAV35_004660.
(4) D-Fructose 1,6-bisphosphate <=> D-Glyceraldehyde 3-phosphate. D-Fructose 1,6-bisphosphate <=> Glycerone phosphate + D-Glyceraldehyde 3-phosphate (R01068, EC 4.1.2.13). Catalysed by fructose-bisphosphate aldolase, class I: AAV35_000850.

Serine biosynthesis, glycerate-3P => serine (module M00020, partly present):
(1) 3-Phospho-D-glycerate => 3-Phosphonooxypyruvate. 3-Phospho-D-glycerate + NAD+ <=> 3-Phosphonooxypyruvate + NADH + H+ (R01513, EC 1.1.1.95). Catalysed by D-3-phosphoglycerate dehydrogenase / 2-oxoglutarate reductase: AAV35_000175.
(2) 3-Phosphonooxypyruvate => O-Phospho-L-serine. O-Phospho-L-serine + 2-Oxoglutarate <=> 3-Phosphonooxypyruvate + L-Glutamate (R04173, EC 2.6.1.52). Catalysed by phosphoserine aminotransferase: AAV35_001250.
(3) O-Phospho-L-serine => L-Serine. Reaction R00582. No gene is listed for this step.

Further reactions:
- Glycine => L-Serine. 5,10-Methylenetetrahydrofolate + Glycine + H2O <=> Tetrahydrofolate + L-Serine (R00945, EC 2.1.2.1). Catalysed by glycine hydroxymethyltransferase: AAV35_002245.
- 2-Phospho-D-glycerate <=> Phosphoenolpyruvate. 2-Phospho-D-glycerate <=> Phosphoenolpyruvate + H2O (R00658, EC 4.2.1.11). Catalysed by enolase 1/2/3: AAV35_003525.
- Phosphoenolpyruvate => Oxaloacetate. Orthophosphate + Oxaloacetate <=> H2O + Phosphoenolpyruvate + CO2 (R00345, EC 4.1.1.31). Catalysed by phosphoenolpyruvate carboxylase: AAV35_010360.
- Oxaloacetate => (S)-Malate. (S)-Malate + NAD+ <=> Oxaloacetate + NADH + H+ (R00342, EC 1.1.1.37). Catalysed by malate dehydrogenase: AAV35_004690.
- Acetate <=> Acetyl phosphate. ATP + Acetate <=> ADP + Acetyl phosphate (R00315, EC 2.7.2.1). Catalysed by acetate kinase: AAV35_004580.
- Acetyl phosphate <=> Acetyl-CoA. Acetyl-CoA + Orthophosphate <=> CoA + Acetyl phosphate (R00230, EC 2.3.1.8). Catalysed by phosphate acetyltransferase: AAV35_002090.
- Acetate <=> Acetyl-CoA. ATP + Acetate + CoA <=> AMP + Diphosphate + Acetyl-CoA (R00235, EC 6.2.1.1). Catalysed by acetyl-CoA synthetase: AAV35_008545, AAV35_010170, AAV35_013595.
- (2R)-O-Phospho-3-sulfolactate => (2R)-3-Sulfolactate. (2R)-O-Phospho-3-sulfolactate + H2O <=> (2R)-3-Sulfolactate + Orthophosphate (R05789, EC 3.1.3.71). Catalysed by 2-phosphosulfolactate phosphatase: AAV35_011610.
- (2R)-3-Sulfolactate => 3-Sulfopyruvate. (2R)-3-Sulfolactate + NAD+ <=> 3-Sulfopyruvate + NADH + H+ (R07136, EC 1.1.1.37). Catalysed by malate dehydrogenase: AAV35_004690.
- D-Fructose 1,6-bisphosphate => D-Fructose 6-phosphate. D-Fructose 1,6-bisphosphate + H2O <=> D-Fructose 6-phosphate + Orthophosphate (R00762, EC 3.1.3.11). Catalysed by fructose-1,6-bisphosphatase III: AAV35_000800.
- L-Serine => 5,10-Methylenetetrahydromethanopterin. L-Serine + 5,6,7,8-Tetrahydromethanopterin <=> 5,10-Methylenetetrahydromethanopterin + Glycine + H2O (R09099, EC 2.1.2.1). Catalysed by glycine hydroxymethyltransferase: AAV35_002245.
- 2-Phospho-D-glycerate <=> 3-Phospho-D-glycerate (R01518, EC 5.4.2.11, 5.4.2.12). Catalysed by 2,3-bisphosphoglycerate-dependent phosphoglycerate mutase: AAV35_006405; 2,3-bisphosphoglycerate-independent phosphoglycerate mutase: AAV35_003520.
- S-(Hydroxymethyl)glutathione => S-Formylglutathione. S-(Hydroxymethyl)glutathione + NAD+ <=> S-Formylglutathione + NADH + H+ (R06983, EC 1.1.1.284). Catalysed by S-(hydroxymethyl)glutathione dehydrogenase / alcohol dehydrogenase: AAV35_000070.
